A KEGG organism pathway
Organism: Methylobacterium sp. 4-46 (Prokaryotes > Bacteria > Alphaproteobacteria > Methylobacterium)
The steps and any description are KEGG's general ones. This genome's genes are matched to them by orthology.

[Reaction sequence 1 (genes listed for only part of it)]
(1) Geranylgeranyl diphosphate => Prephytoene diphosphate. 2 Geranylgeranyl diphosphate <=> Diphosphate + Prephytoene diphosphate (R02065, EC 2.5.1.32). Catalysed by 15-cis-phytoene synthase: M446_2494, M446_3735.
(2) Prephytoene diphosphate => 15-cis-Phytoene. Prephytoene diphosphate <=> Diphosphate + 15-cis-Phytoene (R04218, EC 2.5.1.32). Catalysed by 15-cis-phytoene synthase: M446_2494, M446_3735.
(3) 15-cis-Phytoene => 15,9'-dicis-Phytofluene. Reaction R09653. No gene is listed for this step.
(4) 15,9'-dicis-Phytofluene => 9,15,9'-tricis-zeta-Carotene. Reaction R09654. No gene is listed for this step.
(5) 9,15,9'-tricis-zeta-Carotene => 9,9'-dicis-zeta-Carotene. Reaction R09655. No gene is listed for this step.
(6) 9,9'-dicis-zeta-Carotene => 7,9,9'-tricis-Neurosporene. Reaction R09656. No gene is listed for this step.
(7) 7,9,9'-tricis-Neurosporene => 7,9,7',9'-tetracis-Lycopene. Reaction R09658. No gene is listed for this step.
(8) 7,9,7',9'-tetracis-Lycopene => Lycopene. Reaction R07512. No gene is listed for this step.
(9) From the product of step 2: 15-cis-Phytoene => all-trans-Phytofluene. 15-cis-Phytoene + Acceptor <=> all-trans-Phytofluene + Reduced acceptor (R09692, EC 1.3.99.28, 1.3.99.29, 1.3.99.31). Catalysed by phytoene desaturase: M446_3734, M446_5197.
(10) all-trans-Phytofluene => all-trans-zeta-Carotene. all-trans-Phytofluene + Acceptor <=> all-trans-zeta-Carotene + Reduced acceptor (R04787, EC 1.3.99.28, 1.3.99.29, 1.3.99.31). Catalysed by phytoene desaturase: M446_3734, M446_5197.
(11) all-trans-zeta-Carotene => all-trans-Neurosporene. all-trans-zeta-Carotene + Reduced acceptor + Oxygen <=> all-trans-Neurosporene + 2 H2O + Acceptor (R04798, EC 1.3.99.26, 1.3.99.28, 1.3.99.31). Catalysed by phytoene desaturase: M446_3734, M446_5197.
(12) all-trans-Neurosporene => Lycopene. all-trans-Neurosporene + Reduced acceptor + Oxygen <=> Lycopene + Acceptor + 2 H2O (R04800, EC 1.3.99.26, 1.3.99.31). Catalysed by phytoene desaturase: M446_3734, M446_5197.

[Reaction sequence 2]
(1) Lycopene => 1-Hydroxy-1,2-dihydrolycopene. Lycopene + H2O <=> 1-Hydroxy-1,2-dihydrolycopene (R07519, EC 4.2.1.131). Catalysed by carotenoid 1,2-hydratase: M446_3692.
(2) 1-Hydroxy-1,2-dihydrolycopene => 3,4-Dehydrorhodopin. 1-Hydroxy-1,2-dihydrolycopene + Acceptor <=> 3,4-Dehydrorhodopin + Reduced acceptor (R07520, EC 1.3.99.27). Catalysed by 1-hydroxycarotenoid 3,4-desaturase: M446_3693.
(3) 3,4-Dehydrorhodopin => Anhydrorhodovibrin. 3,4-Dehydrorhodopin + S-Adenosyl-L-methionine <=> Anhydrorhodovibrin + S-Adenosyl-L-homocysteine (R07521, EC 2.1.1.210). Catalysed by demethylspheroidene O-methyltransferase: M446_3695.
(4) Anhydrorhodovibrin => Rhodovibrin. Anhydrorhodovibrin + H2O <=> Rhodovibrin (R07522, EC 4.2.1.131). Catalysed by carotenoid 1,2-hydratase: M446_3692.
(5) Rhodovibrin <=> Hydroxyspirilloxanthin (R07523, EC 1.3.99.27). Catalysed by 1-hydroxycarotenoid 3,4-desaturase: M446_3693.
(6) Hydroxyspirilloxanthin => Spirilloxanthin. Hydroxyspirilloxanthin + S-Adenosyl-L-methionine <=> Spirilloxanthin + S-Adenosyl-L-homocysteine (R07524, EC 2.1.1.210). Catalysed by demethylspheroidene O-methyltransferase: M446_3695.

[Further reactions]
- 4,4'-Diaponeurosporen-4-al => 4,4'-Diaponeurosporenic acid. 4,4'-Diaponeurosporen-4-al + Reduced acceptor + Oxygen <=> 4,4'-Diaponeurosporenic acid + Acceptor + H2O (R09728, EC 1.2.99.-). Catalysed by diapolycopene oxygenase: M446_3156.
- gamma-Carotene => 1'-Hydroxy-gamma-carotene. gamma-Carotene + H2O <=> 1'-Hydroxy-gamma-carotene (R07516, EC 4.2.1.131). Catalysed by carotenoid 1,2-hydratase: M446_3692.
- 1'-Hydroxy-1',2'-dihydro-beta,psi-caroten-4'-one => Thiothece-474. 1'-Hydroxy-1',2'-dihydro-beta,psi-caroten-4'-one + S-Adenosyl-L-methionine <=> Thiothece-474 + S-Adenosyl-L-homocysteine (R12753, EC 2.1.1.210). Catalysed by demethylspheroidene O-methyltransferase: M446_3695.
- Prephytoene diphosphate => 15-cis-Phytoene. Prephytoene diphosphate <=> all-trans-Phytoene + Diphosphate (R07270, EC 2.5.1.32). Catalysed by 15-cis-phytoene synthase: M446_2494, M446_3735.
- all-trans-Neurosporene => Chloroxanthin. all-trans-Neurosporene + H2O <=> Chloroxanthin (R07532, EC 4.2.1.131). Catalysed by carotenoid 1,2-hydratase: M446_3692.
- Chloroxanthin => 3,4-Dihydrospheroidene. Chloroxanthin + S-Adenosyl-L-methionine <=> 3,4-Dihydrospheroidene + S-Adenosyl-L-homocysteine (R07533, EC 2.1.1.210). Catalysed by demethylspheroidene O-methyltransferase: M446_3695.
- Chloroxanthin <=> Demethylspheroidene (R07534, EC 1.3.99.27). Catalysed by 1-hydroxycarotenoid 3,4-desaturase: M446_3693.
- Demethylspheroidene => Spheroidene. Demethylspheroidene + S-Adenosyl-L-methionine <=> Spheroidene + S-Adenosyl-L-homocysteine (R07535, EC 2.1.1.210). Catalysed by demethylspheroidene O-methyltransferase: M446_3695.
- Spheroidene => Hydroxyspheroidene. Spheroidene + H2O <=> Hydroxyspheroidene (R07536, EC 4.2.1.131). Catalysed by carotenoid 1,2-hydratase: M446_3692.
- Spheroidenone => Hydroxyspheroidenone. Spheroidenone + H2O <=> Hydroxyspheroidenone (R07539, EC 4.2.1.131). Catalysed by carotenoid 1,2-hydratase: M446_3692.
- 1-Hydroxy-1,2-dihydrolycopene => 3,4-Dihydroanhydrorhodovibrin. 1-Hydroxy-1,2-dihydrolycopene + S-Adenosyl-L-methionine <=> 3,4-Dihydroanhydrorhodovibrin + S-Adenosyl-L-homocysteine (R07527, EC 2.1.1.210). Catalysed by demethylspheroidene O-methyltransferase: M446_3695.
- 3,4-Dihydroanhydrorhodovibrin => 3',4'-Dihydrorhodovibrin. 3,4-Dihydroanhydrorhodovibrin + H2O <=> 3',4'-Dihydrorhodovibrin (R07528, EC 4.2.1.131). Catalysed by carotenoid 1,2-hydratase: M446_3692.
- 3',4'-Dihydrorhodovibrin => 3,4,3',4'-Tetrahydrospirilloxanthin. 3',4'-Dihydrorhodovibrin + S-Adenosyl-L-methionine <=> 3,4,3',4'-Tetrahydrospirilloxanthin + S-Adenosyl-L-homocysteine (R07529, EC 2.1.1.210). Catalysed by demethylspheroidene O-methyltransferase: M446_3695.
- 4,4'-Diaponeurosporene => 4,4'-Diaponeurosporenic acid. 4,4'-Diaponeurosporene + 3 Reduced acceptor + 3 Oxygen <=> 4,4'-Diaponeurosporenic acid + 3 Acceptor + 4 H2O (R07654). Catalysed by diapolycopene oxygenase: M446_3156.
- 4,4'-Diapolycopene => 4,4'-Diapolycopenedial. 4,4'-Diapolycopene + 4 Reduced acceptor + 4 Oxygen <=> 4,4'-Diapolycopenedial + 4 Acceptor + 6 H2O (R09671, EC 1.14.99.44). Catalysed by diapolycopene oxygenase: M446_3156.
- Chlorobactene => Hydroxychlorobactene. Chlorobactene + H2O <=> Hydroxychlorobactene (R07543, EC 4.2.1.131). Catalysed by carotenoid 1,2-hydratase: M446_3692.
- 1'-Hydroxy-gamma-carotene <=> 1'-Hydroxytorulene (R07517, EC 1.14.99.-). Catalysed by 1-hydroxycarotenoid 3,4-desaturase: M446_3693.

The pathway described above: Carotenoid biosynthesis - Methylobacterium sp. 4-46
KEGG pathway met00906
Class: Metabolism > Metabolism of terpenoids and polyketides

[Modules complete in this genome]
- Lycopene biosynthesis, geranylgeranyl-PP => lycopene (M00097)
- Spirilloxanthin biosynthesis, bacteria, lycopene => spirilloxanthin (M01039)
